Menaquinone biosynthesis in Methylobacillus flagellatus KT

Class: Quinol/quinone metabolism. Proteins placed by automatic annotation (unreviewed entries).

Sub-pathway: menaquinol from 1,4-dihydroxy-2-naphthoate
Step 2 of 2: demethylmenaquinone methyltransferase (EC 2.1.1.163); 2-methoxy-6-polyprenyl-1,4-benzoquinol methylase (EC 2.1.1.201). Genes: ubiE (Mfla_0698, Q1H3H1)
  a 2-demethylmenaquinol + S-adenosyl-L-methionine = a menaquinol + S-adenosyl-L-homocysteine + H(+) [RHEA:42640]
  a 2-methoxy-6-(all-trans-polyprenyl)benzene-1,4-diol + S-adenosyl-L-methionine = a 5-methoxy-2-methyl-3-(all-trans-polyprenyl)benzene-1,4-diol + S-adenosyl-L-homocysteine + H(+) [RHEA:28286]
